DTDP-L-rhamnose biosynthesis in Streptomyces swartbergensis

Class: Carbohydrate biosynthesis. Proteins placed by automatic annotation (unreviewed entries).

Member: dTDP-4-dehydrorhamnose 3,5-epimerase (EC 5.1.3.13). Genes: CA983_15960 (A0A243S3Q1), CA983_05720 (A0A243S954)
  dTDP-4-dehydro-6-deoxy-alpha-D-glucose = dTDP-4-dehydro-beta-L-rhamnose [RHEA:16969]
Other members. Genes: CA983_15970 (A0A243S4L1)
